L-tryptophan biosynthesis in Coxiella burnetii RSA 493

Class: Amino-acid biosynthesis. Proteins placed by automatic annotation (unreviewed entries).

Sub-pathway: L-tryptophan from chorismate
Step 4 of 5: indole-3-glycerol-phosphate synthase (EC 4.1.1.48). Genes: trpC (CBU_1154, Q83CG4)
  1-(2-carboxyphenylamino)-1-deoxy-D-ribulose 5-phosphate + H(+) = (1S,2R)-1-C-(indol-3-yl)glycerol 3-phosphate + CO2 + H2O [RHEA:23476]
Step 5 of 5: tryptophan synthase (EC 4.2.1.20); phosphoribosylanthranilate isomerase (EC 5.3.1.24). Genes: trpBF (CBU_1155, Q83CG3)
  (1S,2R)-1-C-(indol-3-yl)glycerol 3-phosphate + L-serine = D-glyceraldehyde 3-phosphate + L-tryptophan + H2O [RHEA:10532]
  N-(5-phospho-beta-D-ribosyl)anthranilate = 1-(2-carboxyphenylamino)-1-deoxy-D-ribulose 5-phosphate [RHEA:21540]
